Pyrimidine salvage in Sedimentisphaera salicampi ST-PulAB-D4

Genome GCF_002117005.1 (Planctomycetota); 4 of 11 orthologous groups present.

- SsnA, Cytosine deaminase (COG0402; EC 3.5.4.1): STSP1_RS01610 (WP_085754675.1, 418 aa)
  cytosine + H2O + H(+) = uracil + NH4(+)
- PyrR, Uracil phosphoribosyltransferase (COG2065; EC 2.4.2.9): STSP1_RS12100 (WP_085756586.1, 178 aa)
  UMP + diphosphate = 5-phospho-alpha-D-ribose 1-diphosphate + uracil
- Udk, Uridine kinase (COG0572; EC 2.7.1.48): STSP1_RS01090 (WP_085754575.1, 204 aa)
  (1) uridine + ATP = UMP + ADP + H(+). (2) cytidine + ATP = CMP + ADP + H(+)
- NrdA, Ribonucleotide reductase alpha subunit (COG0209; EC 1.17.4.1): STSP1_RS11070 (WP_085756388.1, 974 aa)
  a 2'-deoxyribonucleoside 5'-diphosphate + [thioredoxin]-disulfide + H2O = a ribonucleoside 5'-diphosphate + [thioredoxin]-dithiol
Not found in this genome: Cdd (COG0295), Upp (COG0035), DeoA (COG0213), NrdB (COG0208), Tdk (COG1435), Udp (COG2820), URH1 (COG1957)
